One subsystem of AGORA2 Actinomyces cardiffensis F0333, a genome-scale metabolic model of Actinomyces cardiffensis F0333, version 2.01: 12 reactions and 13 genes.

1. adenylsuccinate lyase, EC 4.3.2.2
   N6-(1,2-Dicarboxyethyl)-AMP <-> AMP + Fumarate  (cytosol)
   Genes: 888050.3.peg.787

2. adenylosuccinate lyase, EC 4.3.2.2
   (S)-2-[5-Amino-1-(5-phospho-D-ribosyl)imidazole-4-carboxamido]succinate <-> 5-Amino-1-(5-Phospho-D-ribosyl)imidazole-4-carboxamide + Fumarate  (cytosol)
   Genes: 888050.3.peg.787

3. Phosphoribosylaminoimidazolecarboxamide Formyltransferase, EC 2.1.2.3
   10-Formyltetrahydrofolate + 5-Amino-1-(5-Phospho-D-ribosyl)imidazole-4-carboxamide <-> 5-Formamido-1-(5-phospho-D-ribosyl)imidazole-4-carboxamide + 5,6,7,8-Tetrahydrofolate  (cytosol)
   Genes: 888050.3.1865_12.peg

4. IMP Cyclohydrolase, EC 2.1.2.3, 3.5.4.10
   H2O + IMP <-> 5-Formamido-1-(5-phospho-D-ribosyl)imidazole-4-carboxamide  (cytosol)
   Genes: 888050.3.1865_12.peg

5. Glutamine Phosphoribosyldiphosphate Amidotransferase, EC 2.4.2.14
   L-glutamine + H2O + 5-Phospho-alpha-D-ribose 1-diphosphate -> L-glutamate + Diphosphate + 5-Phospho-beta-D-ribosylamine  (cytosol)
   Genes: 888050.3.711.peg

6. phosphoribosylglycinamide synthetase, EC 6.3.4.13
   ATP + Glycine + 5-Phospho-beta-D-ribosylamine -> ADP + N1-(5-Phospho-D-ribosyl)glycinamide + H+ + phosphate  (cytosol)
   Genes: 888050.3.685.peg

7. phosphoribosylglycinamide formyltransferase, irreversible, EC 2.1.2.2
   10-Formyltetrahydrofolate + N1-(5-Phospho-D-ribosyl)glycinamide -> N2-Formyl-N1-(5-phospho-D-ribosyl)glycinamide + H+ + 5,6,7,8-Tetrahydrofolate  (cytosol)
   Genes: 888050.3.1381_4.peg

8. Phosphoribosylformylglycinamidine Synthase, EC 6.3.5.3
   ATP + N2-Formyl-N1-(5-phospho-D-ribosyl)glycinamide + L-glutamine + H2O -> ADP + 2-(Formamido)-N1-(5-phospho-D-ribosyl)acetamidine + L-glutamate + H+ + phosphate  (cytosol)
   Genes: 888050.3.681_5.peg or 888050.3.682_6.peg or 888050.3.683_7.peg

9. phosphoribosylaminoimidazole synthase, EC 6.3.3.1
   ATP + 2-(Formamido)-N1-(5-phospho-D-ribosyl)acetamidine -> ADP + 5-amino-1-(5-phospho-D-ribosyl)imidazole + 2 H+ + phosphate  (cytosol)
   Genes: 888050.3.710_8.peg

10. Phosphoribosylaminoimidazole carboxylase, EC 4.1.1.21
   5-amino-1-(5-phospho-D-ribosyl)imidazole + ATP + Bicarbonate -> 5-amino-1-(5-phospho-D-ribosyl)imidazole-4-carboxylate + ADP + H+ + phosphate  (cytosol)
   Genes: 888050.3.335_22.peg or 888050.3.336_9.peg

11. phosphoribosylaminoimidazolesuccinocarboxamide synthase, EC 6.3.2.6
   5-amino-1-(5-phospho-D-ribosyl)imidazole-4-carboxylate + L-aspartate + ATP -> (S)-2-[5-Amino-1-(5-phospho-D-ribosyl)imidazole-4-carboxamido]succinate + ADP + H+ + phosphate  (cytosol)
   Genes: 888050.3.684_10.peg

12. GAR transformylase-T, EC 2.1.2.-
   ATP + Formate + N1-(5-Phospho-D-ribosyl)glycinamide -> ADP + N2-Formyl-N1-(5-phospho-D-ribosyl)glycinamide + H+ + phosphate  (cytosol)
   Genes: g.32379.CDS.1759

Subsystem: Purine synthesis